Organism: Eucalyptus grandis
Source: MapMan bin assignment (PLAZA 5.0)

Genes assigned to this bin (3):
- LOC104440680 (GPI-anchored protein LLG1)
- LOC104449059 (GPI-anchored protein LLG1)
- LOC104449075 (GPI-anchored protein LLG1)

MapMan bin: Phytohormone action > signalling peptides > CRP (cysteine-rich-peptide) category > RALF/RALFL-peptide activity > receptor CrRLK1L chaperone (LLG)
Identifier: 11.10.2.4.3
Parent bin: Phytohormone action > signalling peptides > CRP (cysteine-rich-peptide) category > RALF/RALFL-peptide activity
